Biosynthesis of vancomycin group antibiotics - Acidovorax sacchari
KEGG pathway asah01055
Organism: Acidovorax sacchari (Prokaryotes > Bacteria > Betaproteobacteria > Acidovorax)
The steps and any description are KEGG's general ones. This genome's genes are matched to them by orthology.
Only part of this genome's gene assignments is listed here.
Class: Metabolism > Metabolism of terpenoids and polyketides

Reactions
* dTDP-glucose => dTDP-4-oxo-6-deoxy-D-glucose. dTDP-glucose <=> dTDP-4-oxo-6-deoxy-D-glucose + H2O (R06513, EC 4.2.1.46). Catalysed by dTDP-glucose 4,6-dehydratase: rfbB (AVXHC19_41840).
